Organism: Solanum tuberosum
Source: PotatoCyc_SGN Gramene table (computationally predicted pathway/genome database)
The source copy stores no step order; order and directions below are inferred from shared metabolites.

Reaction steps:
1. sn-glycerol 3-phosphate + an acyl-[acyl-carrier protein] <=> a soluble [acyl-carrier protein] + a 2-lysophosphatidate (EC 2.3.1.15)
   enzyme: GLYCEROL-3-PHOSPHATE ACYLTRANSFERASE, encoded by SGNU273783
2. a 2-lysophosphatidate + an acyl-[acyl-carrier protein] => a phosphatidate + a soluble [acyl-carrier protein] (EC 2.3.1.51)
   enzyme: 1-ACYLGLYCEROL-3-PHOSPHATE ACYLTRANSFERASE, encoded by SGNU275579
3. CTP + a phosphatidate + H+ => a CDP-diacylglycerol + diphosphate (EC 2.7.7.41)
   enzyme: PHOSPHATIDATE CYTIDYLYLTRANSFERASE, encoded by SGNU291679, SGNU282961
   enzyme: CDP-DIACYLGLYCEROL SYNTHETASE, encoded by SGNU289508
   enzyme: CDP-DIACYLGLYCEROL SYNTHASE, encoded by SGNU276924
4. a phosphatidylserine + H+ => a phosphatidylethanolamine + CO2 (EC 4.1.1.65)
   enzyme: PHOSPHATIDYLSERINE DECARBOXYLASE, encoded by SGNU276797, SGNU296681

Genes (8): SGNU273783, SGNU275579, SGNU291679, SGNU289508, SGNU282961, SGNU276924, SGNU276797, SGNU296681

This is the pathway phospholipid biosynthesis I

Identifier: PHOSLIPSYN-PWY
Pathway class: Phospholipid Biosynthesis
Linked pathways: sn-glycerol 3-phosphate -> TRANS-ENZRXN-22; glycerone phosphate -> glycolysis I
Evidence in the reference record: experimental
References: PMID 3294813, 3531205

Summary (from the reference record of this pathway):
Phospholipids are membrane components in E. coli. The major phospholipids of E. coli are phosphatidylethanolamine, phosphatidylglycerol and cardiolipin. All phospholipids contain sn-glycerol-3-phosphate esterified with fatty acids at the sn-1 and sn-2 positions. 

In addition to providing the membrane matrix, phospholipids are also involved in synthesizing several types of surface molecules. The phosphoethanolamine head groups of phosphatidylethanolamine are transferred and attached to the lipopolysaccharide (LPS) core sugars and to periplasmic membrane-derived oligosaccharides (MDO). The head group of phosphatidylglycerol is used for modifying various lipoproteins and MDO. The entire molecule is used in the synthesis of cardiolipin. [PMID 2404013]
